Protein lipoylation via exogenous pathway in Ophiobolus disseminans

Class: Protein modification. Proteins placed by automatic annotation (unreviewed entries).

Other members. Genes: CC86DRAFT_11837 (A0A6A7AKS0)
